Organism: Triticum turgidum
Source: MapMan bin assignment (PLAZA 5.0)

Genes assigned to this bin (2):
- TRITD2Av1G086520
- TRITD2Bv1G091670

MapMan bin: Vesicle trafficking > Golgi-ER retrograde trafficking > protein cargo receptor activities > cargo receptor (PDI-C)
Identifier: 22.2.2.3
Parent bin: Vesicle trafficking > Golgi-ER retrograde trafficking > protein cargo receptor activities
